Carbohydrate-active enzymes of one genome, by CAZy family (locus or protein name [GenBank protein]).
Glycoside Hydrolases (GH) in 13 proteins; GlycosylTransferases (GT) in 33 proteins; Carbohydrate Esterases (CE) in 2 proteins; Carbohydrate-Binding Modules (CBM) in 4 proteins

GH3 (1): J5J84_11600 (NagZ) [USP46692.1]
GH23 (2): J5J84_03665 [USP48641.1]; J5J84_02180 [USP49680.1]
GH23+CBM50+CBM50 (1): J5J84_15215 [USP47339.1]
GH24 (2): J5J84_13095 [USP46962.1]; J5J84_07805 [USP49376.1]
GH31 (1): J5J84_04060 [USP48716.1]
GH73 (1): J5J84_06210 (FlgJ) [USP49093.1]
GH88 (1): J5J84_08390 [USP49479.1]
GH102 (1): J5J84_01485 [USP48243.1]
GH103 (1): J5J84_11720 (MltB) [USP46714.1]
GHnc (2): J5J84_16285 [USP47541.1]; J5J84_09795 (MltG) [USP46358.1]
GT1 (1): J5J84_08280 [USP49459.1]
GT2 (8): J5J84_16560 [USP47591.1]; J5J84_16575 [USP47593.1]; J5J84_16515 [USP47582.1]; J5J84_03835 [USP48672.1]; J5J84_16570 [USP47592.1]; J5J84_16480 [USP47575.1]; J5J84_03290 [USP48574.1]; J5J84_05740 [USP49012.1]
GT4 (7): J5J84_05730 [USP49010.1]; J5J84_17610 [USP47780.1]; J5J84_03000 [USP48519.1]; J5J84_05750 [USP49014.1]; J5J84_05755 [USP49015.1]; J5J84_16545 [USP47588.1]; J5J84_03005 [USP48520.1]
GT4+GT4 (1): J5J84_03010 [USP48521.1]
GT9 (2): J5J84_01295 (WaaC) [USP48214.1]; J5J84_05770 (fragment) [USP49018.1]
GT19 (1): J5J84_09870 (LpxB) [USP46371.1]
GT28 (1): J5J84_03975 (MurG) [USP48699.1]
GT30 (1): J5J84_01300 [USP48215.1]
GT41 (1): J5J84_06355 [USP49118.1]
GT51 (3): J5J84_18040 [USP47862.1]; J5J84_10780 (PbpC) [USP46543.1]; J5J84_15680 (MtgA) [USP47426.1]
GT104 (1): J5J84_05160 (EarP) [USP48907.1]
GT119 (2): J5J84_15845 (RodA) [USP47458.1]; J5J84_03970 (FtsW) [USP48698.1]
GT121 (1): J5J84_16585 [USP47595.1]
GTnc (2): J5J84_16605 [USP47599.1]; J5J84_16495 [USP47578.1]
GTnc+GTnc (1): J5J84_16535 [USP47586.1]
CE4 (1): J5J84_11375 (PuuE) [USP46649.1]
CE11 (1): J5J84_04005 [USP48705.1]
CBM50 (3): J5J84_18425 [USP47935.1]; J5J84_02695 (LysM) [USP48461.1]; J5J84_10305 [USP46453.1]

Together, these records describe Alcaligenes faecalis JLAF9.